Organism: Rattus norvegicus (translated from human by orthology)

Regulation collected from pathway and interaction resources:
- Jun (Transcription factor Jun) activates [this gene product] [HINT, HPRD, HuRI, IntAct, Lit-BM-17, Wang; PMID 20102225, 25609649, 26496610, 33961781, 9160889, 11708771, 32296183, 26186194]
- Mapk3 (Mitogen-activated protein kinase 3) acts on [this gene product] [PhosphoSite; PMID 18452278, 21712546, 25547114]
- Fos (Protein c-Fos) activates [this gene product] [SPIKE, Wang; PMID 16189514]
- Signalling regulators without a cited paper, each acts on [this gene product]: Mapk1 [PhosphoSite]
- Signalling regulators without a cited paper, each activates [this gene product]: Tp63 [Wang]
- A0A0G2JSI8 regulates transcription of [this gene product] [HTRIdb; PMID 20610535]
- A6HJ62 induces transcription of [this gene product] [ExTRI, IntAct, NTNU.Curated, DoRothEA confidence D; PMID 24587342]
- Binding partners, no direction known: A6K0T7 [HINT, HuRI, IntAct; PMID 33961781, 25416956, 27107012, 32296183]; Atf2 [HINT, HuRI, IntAct; PMID 20102225, 33961781, 32296183]; Atf7 [HINT, IntAct; PMID 20102225, 33961781]; Bach2 [HINT, HuRI, IntAct; PMID 33961781, 32296183]; Ddit3 [HINT, HuRI, IntAct, SPIKE; PMID 20102225, 27107012, 32296183, 16189514]; Jund [HINT, HPRD, IntAct; PMID 20102225, 26496610, 33961781, 10713367, 12052862]

Target: Fosl2
Identifier: A0A8I6AAS5